MapMan bin: Protein modification > S-glutathionylation
Species: Davidia involucrata
Database: MapMan bin assignment (PLAZA 5.0)
Identifier: 18.8
Parent bin: Protein modification
Child terms with annotated genes: Protein modification > S-glutathionylation > glutaredoxin (20)

Protein modification > S-glutathionylation > glutaredoxin (20):
Dinv22885, Dinv06848, Dinv43042, Dinv17363, Dinv33008, Dinv19738, Dinv27998, Dinv25638, Dinv04585, Dinv40043, Dinv33470, Dinv00095, Dinv33589, Dinv25481, Dinv33009, Dinv21536, Dinv40609, Dinv33313, Dinv32224, Dinv20634
